L-proline degradation into L-glutamate in Parendozoicomonas haliclonae

Class: Amino-acid degradation. Proteins placed by automatic annotation (unreviewed entries).

Sub-pathway: L-glutamate from L-proline
Step 2 of 2: L-glutamate gamma-semialdehyde dehydrogenase (EC 1.2.1.88); proline dehydrogenase (EC 1.5.5.2). Genes: putA (EHSB41UT_01559, A0A1X7AI71)
  L-glutamate 5-semialdehyde + NAD(+) + H2O = L-glutamate + NADH + 2 H(+) [RHEA:30235]
  L-proline + a quinone = (S)-1-pyrroline-5-carboxylate + a quinol + H(+) [RHEA:23784]
